A KEGG organism pathway
Organism: Thermosynechococcus vestitus (Prokaryotes > Bacteria > Cyanobacteriota > Thermosynechococcus)
Derived from the reference map by orthology, which does not show that the pathway is active here.

Reactions
UDP-alpha-D-galactose <=> UDP-glucose. UDP-glucose <=> UDP-alpha-D-galactose (R00291, EC 5.1.3.2). Catalysed by UDP-glucose 4-epimerase: tlr2206.
D-Tagatose 6-phosphate <=> D-Tagatose 1,6-bisphosphate. D-Tagatose 6-phosphate + ATP <=> D-Tagatose 1,6-bisphosphate + ADP (R03236, EC 2.7.1.11). Catalysed by ATP-dependent phosphofructokinase / diphosphate-dependent phosphofructokinase: tll1316.
alpha-D-Glucose <=> alpha-D-Glucose 6-phosphate. ATP + alpha-D-Glucose <=> ADP + alpha-D-Glucose 6-phosphate (R01786, EC 2.7.1.2). Catalysed by glucokinase: tll1495; glucokinase: tlr2355.
D-Glucose 1-phosphate <=> UDP-glucose. UTP + D-Glucose 1-phosphate <=> Diphosphate + UDP-glucose (R00289, EC 2.7.7.9). Catalysed by UTP---glucose-1-phosphate uridylyltransferase: tlr0611.
D-Glucose 1-phosphate <=> alpha-D-Glucose 6-phosphate (R00959, EC 5.4.2.2). Catalysed by phosphoglucomutase: tlr1976.

This pathway is Galactose metabolism - Thermosynechococcus vestitus.
KEGG pathway tel00052
Class: Metabolism > Carbohydrate metabolism
